Pathway: Nicotinate and nicotinamide metabolism - Borreliella spielmanii
KEGG pathway bspi00760
Organism: Borreliella spielmanii (Prokaryotes > Bacteria > Spirochaetota > Borreliella)
Genes are placed on KEGG's reference pathway by orthology. The organism may not use every step.
Class: Metabolism > Metabolism of cofactors and vitamins

Reactions
* Nicotinate D-ribonucleotide <=> Deamino-NAD+. ATP + Nicotinate D-ribonucleotide <=> Diphosphate + Deamino-NAD+ (R03005, EC 2.7.7.18). Catalysed by nicotinate-nucleotide adenylyltransferase: nadD (QIA25_04555).
* Deamino-NAD+ => NAD+. ATP + Deamino-NAD+ + L-Glutamine + H2O <=> AMP + Diphosphate + NAD+ + L-Glutamate (R00257, EC 6.3.5.1). Catalysed by NAD+ synthase (glutamine-hydrolysing): nadE (QIA25_03205).
* Nicotinate D-ribonucleotide <=> Nicotinate. Nicotinate D-ribonucleotide + Diphosphate + ADP + Orthophosphate <=> Nicotinate + 5-Phospho-alpha-D-ribose 1-diphosphate + ATP + H2O + H+ (R01724, EC 6.3.4.21). Catalysed by nicotinate phosphoribosyltransferase: QIA25_03805.
* Nicotinamide D-ribonucleotide <=> NAD+. ATP + Nicotinamide D-ribonucleotide <=> Diphosphate + NAD+ (R00137, EC 2.7.7.18). Catalysed by nicotinate-nucleotide adenylyltransferase: nadD.
* NAD+ => NADP+. ATP + NAD+ <=> ADP + NADP+ (R00104, EC 2.7.1.23). Catalysed by NAD+ kinase: QIA25_02140.
